Protein translocation > chloroplast > inner envelope TIC translocation system > AAA-ATPase motor complex > malate dehydrogenase component
Populus trichocarpa, MapMan bin assignment (PLAZA 5.0)

Identifier: 23.1.3.4.3
Parent bin: Protein translocation > chloroplast > inner envelope TIC translocation system > AAA-ATPase motor complex

Genes assigned to this bin (3):
- LOC18097666 (malate dehydrogenase, chloroplastic)
- LOC18107368 (malate dehydrogenase, chloroplastic)
- LOC18107367 (malate dehydrogenase, chloroplastic)
